Tetrahydrofolate biosynthesis in Alkalibaculum sporogenes

Class: Cofactor biosynthesis. Proteins placed by automatic annotation (unreviewed entries).

Sub-pathway: 2-amino-4-hydroxy-6-hydroxymethyl-7,8-dihydropteridine diphosphate from 7,8-dihydroneopterin triphosphate
Step 3 of 4: dihydroneopterin aldolase (EC 4.1.2.25). Genes: folB (GC105_04675, A0A6A7K6X3)
  7,8-dihydroneopterin = 6-hydroxymethyl-7,8-dihydropterin + glycolaldehyde [RHEA:10540]
Step 4 of 4: 2-amino-4-hydroxy-6-hydroxymethyldihydropteridine diphosphokinase (EC 2.7.6.3). Genes: folK (GC105_04670, A0A6A7K6L9)
  6-hydroxymethyl-7,8-dihydropterin + ATP = (7,8-dihydropterin-6-yl)methyl diphosphate + AMP + H(+) [RHEA:11412]

Sub-pathway: 7,8-dihydrofolate from 2-amino-4-hydroxy-6-hydroxymethyl-7,8-dihydropteridine diphosphate and 4-aminobenzoate
Step 1 of 2: dihydropteroate synthase (EC 2.5.1.15). Genes: folP (GC105_04680, A0A6A7K6V6)
  (7,8-dihydropterin-6-yl)methyl diphosphate + 4-aminobenzoate = 7,8-dihydropteroate + diphosphate [RHEA:19949]

Sub-pathway: 5,6,7,8-tetrahydrofolate from 7,8-dihydrofolate
Step 1 of 1: dihydrofolate reductase (EC 1.5.1.3). Genes: GC105_00685 (A0A6A7K4D2)
  (6S)-5,6,7,8-tetrahydrofolate + NADP(+) = 7,8-dihydrofolate + NADPH + H(+) [RHEA:15009]
